Lipid IV(A) biosynthesis in Porphyromonas gulae

Class: Glycolipid biosynthesis. Proteins placed by automatic annotation (unreviewed entries).

Sub-pathway: lipid IV(A) from (3R)-3-hydroxytetradecanoyl-[acyl-carrier-protein] and UDP-N-acetyl-alpha-D-glucosamine
Step 2 of 6: UDP-3-O-acyl-N-acetylglucosamine deacetylase (EC 3.5.1.108); 3-hydroxyacyl-[acyl-carrier-protein] dehydratase (EC 4.2.1.59). Genes: lpxC (HR15_01765, A0A0A2FS27)
  a UDP-3-O-[(3R)-3-hydroxyacyl]-N-acetyl-alpha-D-glucosamine + H2O = a UDP-3-O-[(3R)-3-hydroxyacyl]-alpha-D-glucosamine + acetate [RHEA:67816]
  a (3R)-hydroxyacyl-[ACP] = a (2E)-enoyl-[ACP] + H2O [RHEA:13097]
Step 6 of 6: tetraacyldisaccharide 4'-kinase (EC 2.7.1.130). Genes: lpxK (HR15_08300, A0A0A2F588)
  a lipid A disaccharide + ATP = a lipid IVA + ADP + H(+) [RHEA:67840]
